A KEGG organism pathway
Organism: Francisella tularensis subsp. novicida U112 (Prokaryotes > Bacteria > other Gammaproteobacteria > Francisella)
Derived from the reference map by orthology, which does not show that the pathway is active here.

## Reactions
- 7-Methyl-3-oxo-6-octenoyl-CoA => 5-Methylhex-4-enoyl-CoA. 7-Methyl-3-oxo-6-octenoyl-CoA + CoA <=> 5-Methylhex-4-enoyl-CoA + Acetyl-CoA (R08091, EC 2.3.1.16). Catalysed by acetyl-CoA acyltransferase: AW25_562.
- 5-Methyl-3-oxo-4-hexenoyl-CoA => 3-Methylcrotonyl-CoA. 5-Methyl-3-oxo-4-hexenoyl-CoA + CoA <=> 3-Methylcrotonyl-CoA + Acetyl-CoA (R08095, EC 2.3.1.16). Catalysed by acetyl-CoA acyltransferase: AW25_562.

The pathway described above: Pinene, camphor and geraniol degradation - Francisella tularensis subsp. novicida U112
KEGG pathway ftx00907
Class: Metabolism > Metabolism of terpenoids and polyketides
